Thiamine diphosphate biosynthesis in Porphyridium purpureum

Class: Cofactor biosynthesis. Proteins placed by automatic annotation (unreviewed entries).

Sub-pathway: thiamine phosphate from 4-amino-2-methyl-5-diphosphomethylpyrimidine and 4-methyl-5-(2-phosphoethyl)-thiazole
Step 1 of 1: thiamine phosphate synthase (EC 2.5.1.3). Genes: FVE85_5636 (A0A5J4Z2I1)
  2-[(2R,5Z)-2-carboxy-4-methylthiazol-5(2H)-ylidene]ethyl phosphate + 4-amino-2-methyl-5-(diphosphooxymethyl)pyrimidine + 2 H(+) = thiamine phosphate + CO2 + diphosphate [RHEA:47844]
  2-(2-carboxy-4-methylthiazol-5-yl)ethyl phosphate + 4-amino-2-methyl-5-(diphosphooxymethyl)pyrimidine + 2 H(+) = thiamine phosphate + CO2 + diphosphate [RHEA:47848]
  4-methyl-5-(2-phosphooxyethyl)-thiazole + 4-amino-2-methyl-5-(diphosphooxymethyl)pyrimidine + H(+) = thiamine phosphate + diphosphate [RHEA:22328]

Not placed at a step:
Other members. Genes: FVE85_5431 (A0A5J4Z2J0)
